AGORA2 Anaerococcus obesiensis ph10: Fatty acid oxidation
Organism: Anaerococcus obesiensis ph10
6 reactions and 1 gene.

1. acetyl-CoA C-acyltransferase (butanoyl-CoA) (r), EC 2.3.1.16
   Acetyl-CoA + Butanoyl-CoA <-> 3-Oxohexanoyl-CoA + CoA  (cytosol)
   Genes: HGAG_RS01305 or HGAG_RS01305

2. acetyl-CoA C-acyltransferase (hexanoyl-CoA) (r), EC 2.3.1.16
   Acetyl-CoA + Hexanoyl-CoA (n-C6:0CoA) <-> 3-Oxooctanoyl-CoA + CoA  (cytosol)
   Genes: HGAG_RS01305

3. acetyl-CoA C-acyltransferase (octanoyl-CoA) (r), EC 2.3.1.16
   Acetyl-CoA + Octanoyl-CoA (n-C8:0CoA) <-> 3-Oxodecanoyl-CoA + CoA  (cytosol)
   Genes: HGAG_RS01305

4. acetyl-CoA C-acyltransferase (decanoyl-CoA) (r), EC 2.3.1.16
   Acetyl-CoA + Decanoyl-CoA (n-C10:0CoA) <-> 3-Oxododecanoyl-CoA + CoA  (cytosol)
   Genes: HGAG_RS01305

5. acetyl-CoA C-acyltransferase (dodecanoyl-CoA) (r), EC 2.3.1.16
   Acetyl-CoA + Dodecanoyl-CoA (n-C12:0CoA) <-> 3-Oxotetradecanoyl-CoA + CoA  (cytosol)
   Genes: HGAG_RS01305

6. acetyl-CoA C-acyltransferase (tetradecanoyl-CoA) (r), EC 2.3.1.16
   Acetyl-CoA + Tetradecanoyl-CoA (n-C14:0CoA) <-> 3-oxopalmitoyl-CoA(4-) + CoA  (cytosol)
   Genes: HGAG_RS01305